Aminosugar metabolism in Clostridium stercorarium subsp thermolacticum DSM 2910
Subsystem of AGORA2 Clostridium stercorarium subsp thermolacticum DSM 2910, a genome-scale metabolic model of Clostridium stercorarium subsp thermolacticum DSM 2910, version 2.01. It holds 11 reactions and 17 genes.

reaction | equation | compartment | EC | gene rule | PMID
AGDC: N-Acetylglucosamine-6-Phosphate Deacetylase | N-acetyl-D-glucosamine 6-phosphate(2-) + H2O => Acetate + D-Glucosamine 6-phosphate | cytosol | 3.5.1.25 | CSTERTH_RS09655 or CSTERTH_RS13160 | -
G6PDA: Glucosamine-6-Phosphate Deaminase | D-Glucosamine 6-phosphate + H2O => D-Fructose 6-phosphate + Ammonium | cytosol | 3.5.99.6 | CSTERTH_RS09625 or CSTERTH_RS13200 | -
GF6PTA: Glutamine-Fructose-6-Phosphate Transaminase | D-Fructose 6-phosphate + L-glutamine => D-Glucosamine 6-phosphate + L-glutamate | cytosol | 2.6.1.16 | CSTERTH_RS08770 | -
AHEXASE3: Hexosaminidase | N,N-diacetylchitobiose + H2O <=> 2 N-acetyl-D-glucosamine | cytosol | 3.2.1.52 | CSTERTH_RS06380 | -
ACGAM2E: N-Acetylglucosamine 2-Epimerase | N-acetyl-D-glucosamine <=> N-acetyl-D-mannosamine | cytosol | 5.1.3.8 | CSTERTH_RS13210 or CSTERTH_RS07200 | -
UAG2EMA: UDP-N-acetyl-D-glucosamine 2-epimerase (Hydrolysis) | H2O + UDP-N-acetyl-alpha-D-glucosamine(2-) <=> N-acetyl-D-mannosamine + H+ + UDP | cytosol | 3.2.1.183, 5.1.3.14, 5.1.3.7 | CSTERTH_RS00680 | -
UAGDP: UDP-N-Acetylglucosamine Diphosphorylase | N-Acetyl-D-glucosamine 1-phosphate + H+ + UTP => Diphosphate + UDP-N-acetyl-alpha-D-glucosamine(2-) | cytosol | 2.7.7.23 | CSTERTH_RS12000 and CSTERTH_RS12000 | -
UAG2E: UDP-N-acetylglucosamine 2-epimerase | UDP-N-acetyl-alpha-D-glucosamine(2-) <=> UDP-N-acetyl-D-mannosamine | cytosol | 5.1.3.14 | CSTERTH_RS00680 | -
UACMAMAT: beta-1,4-N-acetylmannosaminyltransferase | UDP-N-acetyl-D-mannosamine + Undecaprenyl diphospho N-acetyl-glucosamine <=> N-Acetyl-beta-D-mannosaminyl-1,4-N-acetyl-D- glucosaminyldiphosphoundecaprenol + H+ + UDP | cytosol | 2.4.1.187 | CSTERTH_RS12030 | -
UAG4E: UDP-N-Acetylglucosamine 4-Epimerase | UDP-N-acetyl-alpha-D-glucosamine(2-) <=> UDP-N-acetyl-D-galactosamine(2-) | cytosol | 5.1.3.7 | CSTERTH_RS00650 or CSTERTH_RS00660 or CSTERTH_RS11000 | -
UAGCVT_r: UDP-N-acetylglucosamine 1-carboxyvinyltransferase (EC 2.5.1.7) | Phosphoenolpyruvate + UDP-N-acetyl-alpha-D-glucosamine(2-) <=> phosphate + UDP-N-acetyl-3-O-(1-carboxyvinyl)-D-glucosamine | cytosol | 2.5.1.7 | CSTERTH_RS13225 or CSTERTH_RS10495 or CSTERTH_RS01955 | -

Genes: CSTERTH_RS13210, CSTERTH_RS07200, CSTERTH_RS09655, CSTERTH_RS13160, CSTERTH_RS06380, CSTERTH_RS09625, CSTERTH_RS13200, CSTERTH_RS08770, CSTERTH_RS12030, CSTERTH_RS00680, CSTERTH_RS00650, CSTERTH_RS00660, CSTERTH_RS11000, CSTERTH_RS13225, CSTERTH_RS10495, CSTERTH_RS01955, CSTERTH_RS12000